MapMan bin: Multi-process regulation > SnRK1-kinase regulatory system > SnRK1 protein kinase complex > regulatory subunit gamma
Species: Solanum tuberosum
Database: MapMan bin assignment (PLAZA 5.0)
Identifier: 27.3.1.3
Parent bin: Multi-process regulation > SnRK1-kinase regulatory system > SnRK1 protein kinase complex

Genes assigned to this bin (2):
- LOC102584848 (SNF1-related protein kinase regulatory subunit gamma-1)
- LOC102605494 (SNF1-related protein kinase regulatory subunit gamma-1-like)
